Phosphatidylcholine biosynthesis in Drosophila ananassae

Class: Phospholipid metabolism. Proteins placed by automatic annotation (unreviewed entries).

Other members. Genes: Dana\GF24774 (GF24774, B3M8F3), Dana\GF24772 (GF24772, B3M8F4)
